Clusters of the STRING functional association network
Organism: Ophiocordyceps sp. camponotisaundersi
Each line gives the genes, then the name.

CP533_4928 (Uncharacterized protein); RPS0 (40S ribosomal protein S0); CP533_3317 (Uncharacterized protein); CP533_3401 (60S ribosomal protein L13); CP533_1001 (40S ribosomal protein S7); CP533_5703 (Ribosomal_L2_C domain-containing protein); CP533_3895 (Uncharacterized protein); CP533_2510 (60S ribosomal protein L27); CP533_3259 (60S ribosomal protein L36); CP533_2543 (Uncharacterized protein); CP533_4835 (Ribosomal_L14e domain-containing protein); CP533_1404 (Ribosomal_S10 domain-containing protein); CP533_6592 (Uncharacterized protein); CP533_6192 (Ribosomal_L7Ae domain-containing protein); CP533_6153 (Ribosomal_L16 domain-containing protein); CP533_0278 (Uncharacterized protein); CP533_5504 (40S ribosomal protein S6); CP533_5858 (Uncharacterized protein); CP533_0268 (Uncharacterized protein); CP533_2253 (60S acidic ribosomal protein P0); CP533_2716 (Uncharacterized protein); CP533_1196 (Ribosomal_L18e/L15P domain-containing protein) -> Cytosolic large ribosomal subunit, and Cytosolic small ribosomal subunit
CP533_3639 (Ribosomal_L23eN domain-containing protein); CP533_6268 (Uncharacterized protein); CP533_6089 (40S ribosomal protein S24); CP533_0754 (Uncharacterized protein); CP533_3152 (Ribosomal protein L15); CP533_6150 (Uncharacterized protein); CP533_0707 (Uncharacterized protein); CP533_1065 (Uncharacterized protein); CP533_1151 (4HBT domain-containing protein); CP533_6410 (Uncharacterized protein); CP533_2741 (Uncharacterized protein); CP533_5464 (Uncharacterized protein) -> Ribosomal protein L23/L15e core domain superfamily, and Cytosolic large ribosomal subunit
CP533_6268 (Uncharacterized protein); CP533_6089 (40S ribosomal protein S24); CP533_0754 (Uncharacterized protein); CP533_3152 (Ribosomal protein L15); CP533_6150 (Uncharacterized protein); CP533_1065 (Uncharacterized protein); CP533_6410 (Uncharacterized protein) -> Mixed, incl. Ribosomal protein L23/L15e core domain superfamily, and Ribosomal_S15
CP533_3639 (Ribosomal_L23eN domain-containing protein); CP533_0707 (Uncharacterized protein); CP533_1151 (4HBT domain-containing protein); CP533_2741 (Uncharacterized protein); CP533_5464 (Uncharacterized protein) -> Mixed, incl. Ribosomal protein L23, and Ribosomal protein S21e
CP533_0862 (Uncharacterized protein); CP533_2557 (Uncharacterized protein); RPS1 (40S ribosomal protein S1); CP533_3283 (Uncharacterized protein); CP533_6292 (S4 RNA-binding domain-containing protein); CP533_5546 (Uncharacterized protein); CP533_0616 (S10_plectin domain-containing protein); CP533_2676 (Uncharacterized protein); CP533_6399 (40S ribosomal protein S4); CP533_0235 (40S ribosomal protein S26); CP533_5727 (Uncharacterized protein); CP533_2725 (Uncharacterized protein); CP533_5032 (Uncharacterized protein); CP533_1264 (Ribosomal_L18e/L15P domain-containing protein); CP533_6727 (Uncharacterized protein); CP533_1126 (Uncharacterized protein); CP533_4279 (Ribosomal_S7 domain-containing protein); CP533_2732 (Uncharacterized protein); CP533_3459 (Uncharacterized protein); CP533_5859 (60S ribosomal protein L6); CP533_4267 (40S ribosomal protein S25); CP533_5475 (Ribosomal_L18A domain-containing protein) -> GTP hydrolysis and joining of the 60S ribosomal subunit
CP533_0862 (Uncharacterized protein); RPS1 (40S ribosomal protein S1); CP533_3283 (Uncharacterized protein); CP533_5546 (Uncharacterized protein); CP533_0616 (S10_plectin domain-containing protein); CP533_2676 (Uncharacterized protein); CP533_6399 (40S ribosomal protein S4); CP533_0235 (40S ribosomal protein S26); CP533_5727 (Uncharacterized protein); CP533_5032 (Uncharacterized protein); CP533_1264 (Ribosomal_L18e/L15P domain-containing protein); CP533_1126 (Uncharacterized protein); CP533_2732 (Uncharacterized protein); CP533_5859 (60S ribosomal protein L6); CP533_5475 (Ribosomal_L18A domain-containing protein) -> GTP hydrolysis and joining of the 60S ribosomal subunit
CP533_2557 (Uncharacterized protein); CP533_6292 (S4 RNA-binding domain-containing protein); CP533_2725 (Uncharacterized protein); CP533_6727 (Uncharacterized protein); CP533_4279 (Ribosomal_S7 domain-containing protein); CP533_3459 (Uncharacterized protein); CP533_4267 (40S ribosomal protein S25) -> Mixed, incl. rRNA transport, and Ribosomal protein L22/L17
CP533_5605 (Uncharacterized protein); CP533_3310 (Uncharacterized protein); CP533_5506 (40S ribosomal protein S8); CP533_3984 (Uncharacterized protein); CP533_1901 (S4 RNA-binding domain-containing protein) -> Mixed, incl. Elongation Factor 3, chromodomain-like insertion superfamily, and Ribosomal protein S4/S9
CP533_0724 (Uncharacterized protein); CP533_0941 (TCTP domain-containing protein); CP533_6472 (Uncharacterized protein); CP533_5018 (Tr-type G domain-containing protein); CP533_1094 (Uncharacterized protein) -> Eukaryotic Translation Elongation
CP533_6249 (Eukaryotic translation initiation factor 3 subunit L); CP533_0473 (eIF2B_5 domain-containing protein); CP533_6820 (S1-like domain-containing protein); CP533_3297 (Uncharacterized protein); PRT1 (Eukaryotic translation initiation factor 3 subunit B); CP533_0508 (Eukaryotic translation initiation factor 3 subunit F); CP533_4811 (Uncharacterized protein); CP533_4148 (TMF_TATA_bd domain-containing protein); CP533_6330 (Eukaryotic translation initiation factor 3 subunit K); CP533_3748 (Uncharacterized protein); CP533_4599 (Uncharacterized protein); CP533_3337 (Eukaryotic translation initiation factor 3 subunit A); CP533_4460 (Eukaryotic translation initiation factor 3 subunit D); CP533_2643 (Tr-type G domain-containing protein); NIP1 (Eukaryotic translation initiation factor 3 subunit C); INT6 (Eukaryotic translation initiation factor 3 subunit E); CP533_2400 (Uncharacterized protein); CP533_1359 (Uncharacterized protein); CP533_0313 (W2 domain-containing protein); CP533_2651 (Uncharacterized protein); CP533_0307 (MIF4G domain-containing protein); CP533_2408 (Uncharacterized protein); CP533_6517 (Uncharacterized protein); TIF35 (Eukaryotic translation initiation factor 3 subunit G); CP533_5092 (Uncharacterized protein); CP533_5813 (Uncharacterized protein); CP533_1637 (SUI1 domain-containing protein); CP533_1669 (Eukaryotic translation initiation factor 3 subunit H); TIF34 (Eukaryotic translation initiation factor 3 subunit I) -> Translation initiation factor activity
CP533_6249 (Eukaryotic translation initiation factor 3 subunit L); CP533_0473 (eIF2B_5 domain-containing protein); CP533_6820 (S1-like domain-containing protein); CP533_3297 (Uncharacterized protein); PRT1 (Eukaryotic translation initiation factor 3 subunit B); CP533_0508 (Eukaryotic translation initiation factor 3 subunit F); CP533_4811 (Uncharacterized protein); CP533_6330 (Eukaryotic translation initiation factor 3 subunit K); CP533_4599 (Uncharacterized protein); CP533_3337 (Eukaryotic translation initiation factor 3 subunit A); CP533_4460 (Eukaryotic translation initiation factor 3 subunit D); CP533_2643 (Tr-type G domain-containing protein); NIP1 (Eukaryotic translation initiation factor 3 subunit C); INT6 (Eukaryotic translation initiation factor 3 subunit E); CP533_1359 (Uncharacterized protein); CP533_0313 (W2 domain-containing protein); TIF35 (Eukaryotic translation initiation factor 3 subunit G); CP533_1637 (SUI1 domain-containing protein); CP533_1669 (Eukaryotic translation initiation factor 3 subunit H); TIF34 (Eukaryotic translation initiation factor 3 subunit I) -> Formation of cytoplasmic translation initiation complex
CP533_6249 (Eukaryotic translation initiation factor 3 subunit L); CP533_0473 (eIF2B_5 domain-containing protein); PRT1 (Eukaryotic translation initiation factor 3 subunit B); CP533_0508 (Eukaryotic translation initiation factor 3 subunit F); CP533_6330 (Eukaryotic translation initiation factor 3 subunit K); CP533_4599 (Uncharacterized protein); CP533_3337 (Eukaryotic translation initiation factor 3 subunit A); CP533_4460 (Eukaryotic translation initiation factor 3 subunit D); CP533_2643 (Tr-type G domain-containing protein); NIP1 (Eukaryotic translation initiation factor 3 subunit C); INT6 (Eukaryotic translation initiation factor 3 subunit E); CP533_0313 (W2 domain-containing protein); TIF35 (Eukaryotic translation initiation factor 3 subunit G); CP533_1669 (Eukaryotic translation initiation factor 3 subunit H); TIF34 (Eukaryotic translation initiation factor 3 subunit I) -> Formation of cytoplasmic translation initiation complex
PRT1 (Eukaryotic translation initiation factor 3 subunit B); CP533_0508 (Eukaryotic translation initiation factor 3 subunit F); CP533_4599 (Uncharacterized protein); CP533_4460 (Eukaryotic translation initiation factor 3 subunit D); NIP1 (Eukaryotic translation initiation factor 3 subunit C); INT6 (Eukaryotic translation initiation factor 3 subunit E); TIF35 (Eukaryotic translation initiation factor 3 subunit G); CP533_1669 (Eukaryotic translation initiation factor 3 subunit H) -> Eukaryotic translation initiation factor 3 complex
CP533_2651 (Uncharacterized protein); CP533_0307 (MIF4G domain-containing protein); CP533_2408 (Uncharacterized protein); CP533_6517 (Uncharacterized protein); CP533_5092 (Uncharacterized protein); CP533_5813 (Uncharacterized protein) -> Eukaryotic translation initiation factor 4F complex, and RNA helicase, DEAD-box type, Q motif
CP533_6207 (Signal recognition particle subunit SRP72); CP533_5994 (SRP54 domain-containing protein); CP533_0050 (Signal recognition particle subunit SRP68); CP533_2010 (Uncharacterized protein); CP533_6351 (Uncharacterized protein) -> 7S RNA binding
CP533_5772 (Ribosomal_S10 domain-containing protein); CP533_3006 (Uncharacterized protein); CP533_5566 (Uncharacterized protein); CP533_5658 (Ribosomal_L12 domain-containing protein); CP533_0745 (Uncharacterized protein); CP533_3357 (Uncharacterized protein); CP533_0476 (MRP-S28 domain-containing protein); CP533_6869 (Uncharacterized protein); CP533_6801 (Uncharacterized protein); CP533_3372 (Uncharacterized protein); CP533_3588 (Uncharacterized protein); CP533_6868 (C2H2-type domain-containing protein); CP533_5737 (Uncharacterized protein); CP533_3888 (Ribosomal protein); CP533_3886 (Uncharacterized protein); CP533_5538 (MRP-L46 domain-containing protein); CP533_3587 (Uncharacterized protein); CP533_6864 (Uncharacterized protein); CP533_3280 (Ribosomal_L2_C domain-containing protein); CP533_0512 (Uncharacterized protein); CP533_3982 (Ribosomal_L18e/L15P domain-containing protein); CP533_3121 (Ribosomal_L6 domain-containing protein); CP533_5498 (S5 DRBM domain-containing protein); CP533_0737 (Uncharacterized protein); CP533_6317 (RF_PROK_I domain-containing protein); CP533_0824 (Uncharacterized protein); CP533_2052 (Uncharacterized protein); CP533_4544 (Uncharacterized protein); CP533_6886 (Uncharacterized protein); CP533_6600 (Uncharacterized protein); CP533_3872 (RRF domain-containing protein); CP533_4651 (Nucleoside diphosphate kinase); CP533_0258 (PITH domain-containing protein); CP533_4536 (Ribosomal_S7 domain-containing protein); CP533_4255 (Ribosomal_L16 domain-containing protein); CP533_4315 (Uncharacterized protein); CP533_4212 (Uncharacterized protein); CP533_2113 (Uncharacterized protein); CP533_3545 (Uncharacterized protein); CP533_4501 (Uncharacterized protein); CP533_1106 (Uncharacterized protein); CP533_1979 (Tr-type G domain-containing protein); CP533_2895 (L51_S25_CI-B8 domain-containing protein); CP533_3833 (Uncharacterized protein); CP533_2648 (Elongation factor Tu); CP533_4309 (Ribosomal_L30 domain-containing protein); CP533_2133 (Uncharacterized protein); CP533_0611 (L51_S25_CI-B8 domain-containing protein); CP533_1905 (RNase III domain-containing protein); CP533_2699 (Uncharacterized protein); CP533_5850 (Uncharacterized protein); CP533_2152 (Uncharacterized protein); CP533_5133 (Ribosomal_L5_C domain-containing protein) -> Organellar ribosome
CP533_5772 (Ribosomal_S10 domain-containing protein); CP533_3006 (Uncharacterized protein); CP533_5566 (Uncharacterized protein); CP533_0745 (Uncharacterized protein); CP533_3357 (Uncharacterized protein); CP533_0476 (MRP-S28 domain-containing protein); CP533_6869 (Uncharacterized protein); CP533_6801 (Uncharacterized protein); CP533_3372 (Uncharacterized protein); CP533_3588 (Uncharacterized protein); CP533_5737 (Uncharacterized protein); CP533_3888 (Ribosomal protein); CP533_3886 (Uncharacterized protein); CP533_5538 (MRP-L46 domain-containing protein); CP533_3587 (Uncharacterized protein); CP533_6864 (Uncharacterized protein); CP533_3280 (Ribosomal_L2_C domain-containing protein); CP533_0512 (Uncharacterized protein); CP533_3982 (Ribosomal_L18e/L15P domain-containing protein); CP533_3121 (Ribosomal_L6 domain-containing protein); CP533_5498 (S5 DRBM domain-containing protein); CP533_0737 (Uncharacterized protein); CP533_6317 (RF_PROK_I domain-containing protein); CP533_2052 (Uncharacterized protein); CP533_4544 (Uncharacterized protein); CP533_6886 (Uncharacterized protein); CP533_6600 (Uncharacterized protein); CP533_3872 (RRF domain-containing protein); CP533_4651 (Nucleoside diphosphate kinase); CP533_0258 (PITH domain-containing protein); CP533_4536 (Ribosomal_S7 domain-containing protein); CP533_4255 (Ribosomal_L16 domain-containing protein); CP533_4315 (Uncharacterized protein); CP533_4212 (Uncharacterized protein); CP533_2113 (Uncharacterized protein); CP533_3545 (Uncharacterized protein); CP533_4501 (Uncharacterized protein); CP533_1106 (Uncharacterized protein); CP533_2895 (L51_S25_CI-B8 domain-containing protein); CP533_2648 (Elongation factor Tu); CP533_4309 (Ribosomal_L30 domain-containing protein); CP533_2133 (Uncharacterized protein); CP533_0611 (L51_S25_CI-B8 domain-containing protein); CP533_1905 (RNase III domain-containing protein); CP533_2699 (Uncharacterized protein); CP533_2152 (Uncharacterized protein); CP533_5133 (Ribosomal_L5_C domain-containing protein) -> Organellar ribosome
CP533_5772 (Ribosomal_S10 domain-containing protein); CP533_3006 (Uncharacterized protein); CP533_0745 (Uncharacterized protein); CP533_3357 (Uncharacterized protein); CP533_0476 (MRP-S28 domain-containing protein); CP533_6869 (Uncharacterized protein); CP533_6801 (Uncharacterized protein); CP533_3372 (Uncharacterized protein); CP533_3588 (Uncharacterized protein); CP533_5737 (Uncharacterized protein); CP533_3888 (Ribosomal protein); CP533_5538 (MRP-L46 domain-containing protein); CP533_3587 (Uncharacterized protein); CP533_3280 (Ribosomal_L2_C domain-containing protein); CP533_0512 (Uncharacterized protein); CP533_3982 (Ribosomal_L18e/L15P domain-containing protein); CP533_3121 (Ribosomal_L6 domain-containing protein); CP533_5498 (S5 DRBM domain-containing protein); CP533_0737 (Uncharacterized protein); CP533_2052 (Uncharacterized protein); CP533_4544 (Uncharacterized protein); CP533_6886 (Uncharacterized protein); CP533_6600 (Uncharacterized protein); CP533_4651 (Nucleoside diphosphate kinase); CP533_0258 (PITH domain-containing protein); CP533_4536 (Ribosomal_S7 domain-containing protein); CP533_4255 (Ribosomal_L16 domain-containing protein); CP533_4315 (Uncharacterized protein); CP533_4212 (Uncharacterized protein); CP533_2113 (Uncharacterized protein); CP533_3545 (Uncharacterized protein); CP533_4501 (Uncharacterized protein); CP533_1106 (Uncharacterized protein); CP533_2895 (L51_S25_CI-B8 domain-containing protein); CP533_2648 (Elongation factor Tu); CP533_4309 (Ribosomal_L30 domain-containing protein); CP533_2133 (Uncharacterized protein); CP533_0611 (L51_S25_CI-B8 domain-containing protein); CP533_1905 (RNase III domain-containing protein); CP533_2699 (Uncharacterized protein); CP533_2152 (Uncharacterized protein); CP533_5133 (Ribosomal_L5_C domain-containing protein) -> Organellar ribosome
CP533_5772 (Ribosomal_S10 domain-containing protein); CP533_0745 (Uncharacterized protein); CP533_3357 (Uncharacterized protein); CP533_0476 (MRP-S28 domain-containing protein); CP533_3372 (Uncharacterized protein); CP533_3588 (Uncharacterized protein); CP533_5538 (MRP-L46 domain-containing protein); CP533_3587 (Uncharacterized protein); CP533_5498 (S5 DRBM domain-containing protein); CP533_0737 (Uncharacterized protein); CP533_2052 (Uncharacterized protein); CP533_4651 (Nucleoside diphosphate kinase); CP533_4536 (Ribosomal_S7 domain-containing protein); CP533_2113 (Uncharacterized protein); CP533_3545 (Uncharacterized protein); CP533_4501 (Uncharacterized protein); CP533_1106 (Uncharacterized protein); CP533_2895 (L51_S25_CI-B8 domain-containing protein); CP533_4309 (Ribosomal_L30 domain-containing protein); CP533_0611 (L51_S25_CI-B8 domain-containing protein); CP533_1905 (RNase III domain-containing protein); CP533_2152 (Uncharacterized protein) -> Organellar small ribosomal subunit, and Organellar large ribosomal subunit
CP533_5772 (Ribosomal_S10 domain-containing protein); CP533_0745 (Uncharacterized protein); CP533_0476 (MRP-S28 domain-containing protein); CP533_3372 (Uncharacterized protein); CP533_3587 (Uncharacterized protein); CP533_5498 (S5 DRBM domain-containing protein); CP533_2052 (Uncharacterized protein); CP533_4651 (Nucleoside diphosphate kinase); CP533_4536 (Ribosomal_S7 domain-containing protein); CP533_3545 (Uncharacterized protein); CP533_1106 (Uncharacterized protein); CP533_0611 (L51_S25_CI-B8 domain-containing protein); CP533_2152 (Uncharacterized protein) -> Organellar small ribosomal subunit, and CTP metabolic process
CP533_0745 (Uncharacterized protein); CP533_5498 (S5 DRBM domain-containing protein); CP533_2052 (Uncharacterized protein); CP533_4536 (Ribosomal_S7 domain-containing protein); CP533_1106 (Uncharacterized protein); CP533_2152 (Uncharacterized protein) -> Organellar small ribosomal subunit
CP533_5772 (Ribosomal_S10 domain-containing protein); CP533_0476 (MRP-S28 domain-containing protein); CP533_3372 (Uncharacterized protein); CP533_3587 (Uncharacterized protein); CP533_0611 (L51_S25_CI-B8 domain-containing protein) -> Mixed, incl. mRNA 5-UTR binding, and Ribosomal protein S10
CP533_3357 (Uncharacterized protein); CP533_0737 (Uncharacterized protein); CP533_2113 (Uncharacterized protein); CP533_4501 (Uncharacterized protein); CP533_2895 (L51_S25_CI-B8 domain-containing protein); CP533_4309 (Ribosomal_L30 domain-containing protein) -> Mixed, incl. Ribosomal protein L23, and Ribosomal protein L30p/L7e
CP533_3006 (Uncharacterized protein); CP533_6801 (Uncharacterized protein); CP533_5737 (Uncharacterized protein); CP533_3888 (Ribosomal protein); CP533_3280 (Ribosomal_L2_C domain-containing protein); CP533_0512 (Uncharacterized protein); CP533_3982 (Ribosomal_L18e/L15P domain-containing protein); CP533_3121 (Ribosomal_L6 domain-containing protein); CP533_4544 (Uncharacterized protein); CP533_6886 (Uncharacterized protein); CP533_6600 (Uncharacterized protein); CP533_0258 (PITH domain-containing protein); CP533_4255 (Ribosomal_L16 domain-containing protein); CP533_4315 (Uncharacterized protein); CP533_4212 (Uncharacterized protein); CP533_2648 (Elongation factor Tu); CP533_2133 (Uncharacterized protein); CP533_2699 (Uncharacterized protein); CP533_5133 (Ribosomal_L5_C domain-containing protein) -> Organellar large ribosomal subunit, and Ribosomal protein S17
CP533_3006 (Uncharacterized protein); CP533_5737 (Uncharacterized protein); CP533_3280 (Ribosomal_L2_C domain-containing protein); CP533_0512 (Uncharacterized protein); CP533_3982 (Ribosomal_L18e/L15P domain-containing protein); CP533_3121 (Ribosomal_L6 domain-containing protein); CP533_4544 (Uncharacterized protein); CP533_6886 (Uncharacterized protein); CP533_6600 (Uncharacterized protein); CP533_0258 (PITH domain-containing protein); CP533_4315 (Uncharacterized protein); CP533_2648 (Elongation factor Tu); CP533_2133 (Uncharacterized protein); CP533_2699 (Uncharacterized protein) -> Organellar large ribosomal subunit
CP533_3280 (Ribosomal_L2_C domain-containing protein); CP533_3121 (Ribosomal_L6 domain-containing protein); CP533_0258 (PITH domain-containing protein); CP533_4315 (Uncharacterized protein); CP533_2699 (Uncharacterized protein) -> Mixed, incl. PITH domain, and Ribosomal protein L6
CP533_5737 (Uncharacterized protein); CP533_0512 (Uncharacterized protein); CP533_4544 (Uncharacterized protein); CP533_6886 (Uncharacterized protein); CP533_6600 (Uncharacterized protein); CP533_2648 (Elongation factor Tu) -> Elongation factor, and Organellar large ribosomal subunit
CP533_6926 (Clr5 domain-containing protein); CP533_6117 (Uncharacterized protein); CP533_6693 (Uncharacterized protein); CP533_0059 (Uncharacterized protein); CP533_1068 (UBA domain-containing protein); CP533_6091 (Zn(2)-C6 fungal-type domain-containing protein); CP533_5334 (CHAT domain-containing protein); CP533_3768 (NACHT domain-containing protein); CP533_6457 (Uncharacterized protein); CP533_5471 (BTB domain-containing protein); CP533_5330 (BTB domain-containing protein); CP533_5217 (Uncharacterized protein); CP533_3819 (ANK_REP_REGION domain-containing protein); CP533_4481 (Uncharacterized protein); CP533_0110 (Kinesin motor domain-containing protein); CP533_6575 (Uncharacterized protein) -> Mixed, incl. Soluble quinoprotein glucose/sorbosone dehydrogenase, and Long-chain fatty acid transport
CP533_3757 (Uncharacterized protein); CP533_3000 (Uncharacterized protein); CP533_6005 (Uncharacterized protein); CP533_3092 (Uncharacterized protein); CP533_6370 (Uncharacterized protein); CP533_0561 (Uncharacterized protein); CP533_1450 (Sod_Fe_C domain-containing protein); CP533_2456 (37S ribosomal protein S25, mitochondrial); CP533_1662 (Uncharacterized protein); CP533_5949 (37S ribosomal protein mrp10, mitochondrial) -> Organellar small ribosomal subunit, and Organellar large ribosomal subunit
CP533_6926 (Clr5 domain-containing protein); CP533_6117 (Uncharacterized protein); CP533_6693 (Uncharacterized protein); CP533_1068 (UBA domain-containing protein); CP533_5334 (CHAT domain-containing protein); CP533_5330 (BTB domain-containing protein); CP533_5217 (Uncharacterized protein); CP533_4481 (Uncharacterized protein); CP533_0110 (Kinesin motor domain-containing protein); CP533_6575 (Uncharacterized protein) -> Mixed, incl. Long-chain fatty acid transport, and CHAT domain
CP533_3757 (Uncharacterized protein); CP533_6370 (Uncharacterized protein); CP533_0561 (Uncharacterized protein); CP533_1450 (Sod_Fe_C domain-containing protein); CP533_1662 (Uncharacterized protein) -> Mixed, incl. Mitochondrial translational initiation, and Manganese/iron superoxide dismutase, C-terminal
CP533_1068 (UBA domain-containing protein); CP533_5330 (BTB domain-containing protein); CP533_5217 (Uncharacterized protein); CP533_0110 (Kinesin motor domain-containing protein); CP533_6575 (Uncharacterized protein) -> Mixed, incl. Aster, and Long-chain fatty acid transport
CP533_0407 (Uncharacterized protein); CP533_4133 (Uncharacterized protein); CP533_4762 (Uncharacterized protein); CP533_2594 (IGR domain-containing protein); CP533_2675 (Uncharacterized protein); CP533_0698 (Uncharacterized protein); CP533_5016 (Uncharacterized protein); CP533_4987 (Uncharacterized protein); CP533_2843 (RNase III domain-containing protein); CP533_5386 (Uncharacterized protein); CP533_4973 (54S ribosomal protein L31, mitochondrial) -> Mixed, incl. Organellar large ribosomal subunit, and ATPase inhibitor activity
CP533_0407 (Uncharacterized protein); CP533_4133 (Uncharacterized protein); CP533_2594 (IGR domain-containing protein); CP533_4987 (Uncharacterized protein); CP533_5386 (Uncharacterized protein); CP533_4973 (54S ribosomal protein L31, mitochondrial) -> Mixed, incl. Ribosomal protein L26/L24, KOW domain, and DNA strand exchange activity
CP533_5652 (Tr-type G domain-containing protein); CP533_6098 (RF_PROK_I domain-containing protein); CP533_4337 (MTS domain-containing protein); CP533_0768 (Uncharacterized protein); CP533_5725 (eRF1_1 domain-containing protein) -> Eukaryotic Translation Termination
CP533_0747 (Nop domain-containing protein); CP533_3332 (Sas10 domain-containing protein); CP533_6297 (Uncharacterized protein); CP533_3902 (Uncharacterized protein); CP533_0405 (WD_REPEATS_REGION domain-containing protein); CP533_5357 (Uncharacterized protein); CP533_5229 (Uncharacterized protein); CP533_6899 (BP28CT domain-containing protein); CP533_4446 (Uncharacterized protein); CP533_0068 (Bms1-type G domain-containing protein); CP533_3349 (S4 RNA-binding domain-containing protein); CP533_0287 (NUC173 domain-containing protein); CP533_4708 (Ribonucloprotein); CP533_4360 (WD_REPEATS_REGION domain-containing protein); CP533_4600 (KH_8 domain-containing protein); CP533_4155 (Uncharacterized protein); CP533_2692 (WD_REPEATS_REGION domain-containing protein); CP533_6934 (Utp12 domain-containing protein); CP533_5960 (Brix domain-containing protein); CP533_1406 (Uncharacterized protein); CP533_0493 (U3 small nucleolar RNA-associated protein 25); CP533_0652 (WD_REPEATS_REGION domain-containing protein); CP533_1962 (U3 small nucleolar RNA-associated protein 22); CP533_0427 (WD_REPEATS_REGION domain-containing protein); CP533_0198 (WD_REPEATS_REGION domain-containing protein); CP533_6714 (Uncharacterized protein); CP533_2236 (DUF4187 domain-containing protein); CP533_0958 (Uncharacterized protein); CP533_4386 (Uncharacterized protein); CP533_3560 (Uncharacterized protein); CP533_5406 (WD_REPEATS_REGION domain-containing protein); CP533_4497 (Uncharacterized protein); CP533_6622 (Uncharacterized protein); CP533_2866 (WD_REPEATS_REGION domain-containing protein); CP533_2124 (KRR1 small subunit processome component); CP533_2295 (DRIM domain-containing protein); CP533_4118 (Uncharacterized protein); CP533_1699 (WD_REPEATS_REGION domain-containing protein); CP533_0220 (Nop domain-containing protein); CP533_1234 (U3 small nucleolar RNA-associated protein 11); CP533_6597 (CBF domain-containing protein); CP533_6553 (WD_REPEATS_REGION domain-containing protein); CP533_5318 (Uncharacterized protein); CP533_4288 (U3 small nucleolar ribonucleoprotein protein MPP10); CP533_5095 (WD_REPEATS_REGION domain-containing protein); NAT10 (RNA cytidine acetyltransferase); CP533_5163 (PINc domain-containing protein) -> Small-subunit processome, and Ribosomal small subunit biogenesis
